# adamts13
Organism: Danio rerio

Receptors in cell-cell communication lists:
- cd36: listed by ConnectomeDB2025; inferred from the human pair; PMID 19389207
- si:dkey-14d8.20: listed by ConnectomeDB2025; inferred from the human pair; PMID 29296945